pAo_NRRL_5589 (panAsp-GEM): L-Arabinose/Arabitol and D-Xylose/D,L-Xylulose/Xylitol metabolism
Organism: Aspergillus oryzae
15 reactions and 23 genes.

1. Xylose reductase (r214), EC 1.1.1.21
   NADPH + D-xylose <-> xylitol + NADP(+)  (cytoplasm)
   Genes: cluster_10698 or cluster_6681

2. L-xylulose reductase (r208), EC 1.1.1.10
   L-xylulose + NADPH <-> xylitol + NADP(+)  (cytoplasm)
   Genes: cluster_11105 or cluster_9897

3. D-Arabinose 1-dehydrogenase (NAD(P)) (r231), EC 1.1.1.117
   D-arabinose + NADP(+) -> D-arabinono-1,4-lactone + NADPH  (cytoplasm)
   Genes: cluster_11862

4. Xylitol dehydrogenase (r211), EC 1.1.1.9
   NADH + D-xylulose <-> NAD(+) + xylitol  (cytoplasm)
   Genes: cluster_1823 or cluster_6534 or cluster_6642

5. D-arabinitol 4-dehydrogenase (r216), EC 1.1.1.11
   D-arabinitol + NAD(+) <-> NADH + D-xylulose  (cytoplasm)
   Genes: cluster_10424 or cluster_10994 or cluster_11873

6. D-xylulose kinase (r232), EC 2.7.1.17
   ATP + D-xylulose -> ADP + D-xylulose 5-phosphate  (cytoplasm)
   Genes: cluster_6564

7. Transketolase (r233), EC 2.2.1.3
   formaldehyde + D-xylulose 5-phosphate <-> glycerone + D-glyceraldehyde 3-phosphate  (cytoplasm)
   Genes: cluster_1156 or cluster_4765 or cluster_692

8. L-ribulose-5-phosphate 4-epimerase (r242), EC 5.1.3.4
   L-ribulose 5-phosphate <-> D-xylulose 5-phosphate  (cytoplasm)
   Genes: cluster_13257 or cluster_9553

9. D-arabinitol 4-dehydrogenase (r219), EC 1.1.1.12
   L-arabinitol + NAD(+) <-> L-xylulose + NADH  (cytoplasm)
   Genes: cluster_10424 or cluster_10994 or cluster_11873

10. D-Arabinose 1-dehydrogenase (NAD(P)) (r230), EC 1.1.1.117
   D-arabinose + NAD(+) -> D-arabinono-1,4-lactone + NADH  (cytoplasm)
   Genes: cluster_13028

11. Formaldehyde dehydrogenase (r236), EC 1.2.1.46
   formaldehyde + H2O + NAD(+) -> formate + NADH  (cytoplasm)
   Genes: cluster_5655

12. Aldehyde reductase (r222), EC 1.1.1.21
   D-arabinose + NADPH -> D-arabinitol + NADP(+)  (cytoplasm)
   Genes: cluster_10698 or cluster_11906 or cluster_12786 or cluster_315

13. Aldehyde reductase (r226), EC 1.1.1.21
   L-arabinose + NADPH -> L-arabinitol + NADP(+)  (cytoplasm)
   Genes: cluster_10698 or cluster_11906 or cluster_12786 or cluster_315

14. D-ribulokinase (r238), EC 2.7.1.47
   ATP + D-ribulose -> ADP + D-ribulose 5-phosphate  (cytoplasm)
   Genes: cluster_5485

15. D-ribulokinase (r240), EC 2.7.1.16
   ATP + L-ribulose -> ADP + L-ribulose 5-phosphate  (cytoplasm)
   Genes: cluster_5485